Arginine and proline metabolism - Methylovorus sp. MP688
KEGG pathway mep00330
Organism: Methylovorus sp. MP688 (Prokaryotes > Bacteria > Betaproteobacteria > Methylovorus)
Genes are placed on KEGG's reference pathway by orthology. The organism may not use every step.
Class: Metabolism > Amino acid metabolism

Proline biosynthesis, glutamate => proline (module M00015, complete in this genome):
1. L-Glutamate => L-Glutamyl 5-phosphate. ATP + L-Glutamate <=> ADP + L-Glutamyl 5-phosphate (R00239, EC 2.7.2.11). Catalysed by glutamate 5-kinase: proB (MPQ_0539).
2. L-Glutamyl 5-phosphate => L-Glutamate 5-semialdehyde. L-Glutamate 5-semialdehyde + Orthophosphate + NADP+ <=> L-Glutamyl 5-phosphate + NADPH + H+ (R03313, EC 1.2.1.41). Catalysed by glutamate-5-semialdehyde dehydrogenase: proA (MPQ_0596).
3. L-Glutamate 5-semialdehyde <=> (S)-1-Pyrroline-5-carboxylate. L-Glutamate 5-semialdehyde <=> (S)-1-Pyrroline-5-carboxylate + H2O (R03314). Non-enzymatic.
4. (S)-1-Pyrroline-5-carboxylate <=> L-Proline. L-Proline + NADP+ <=> (S)-1-Pyrroline-5-carboxylate + NADPH + H+ (R01251, EC 1.5.1.2). Catalysed by pyrroline-5-carboxylate reductase: proC (MPQ_0647).

Polyamine biosynthesis, arginine => agmatine => putrescine => spermidine (module M00133, partly present):
1. L-Arginine => Agmatine. L-Arginine <=> Agmatine + CO2 (R00566, EC 4.1.1.19). Catalysed by arginine decarboxylase: ldcC (MPQ_0924).
2. Agmatine => Putrescine. Reaction R01157. No gene is listed for this step.
3. New starting compound: S-Adenosyl-L-methionine => S-Adenosylmethioninamine. Reaction R00178. No gene is listed for this step.
4. S-Adenosylmethioninamine + Putrescine => Spermidine. S-Adenosylmethioninamine + Putrescine <=> 5'-Methylthioadenosine + Spermidine (R01920, EC 2.5.1.16). Catalysed by spermidine synthase: speE (MPQ_0930).

Further reactions:
- (S)-1-Pyrroline-5-carboxylate <=> L-Proline. L-Proline + NAD+ <=> (S)-1-Pyrroline-5-carboxylate + NADH + H+ (R01248, EC 1.5.1.2). Catalysed by pyrroline-5-carboxylate reductase: proC.
- Creatinine <=> Creatine. Creatinine + H2O <=> Creatine (R01884, EC 3.5.2.10). Catalysed by creatinine amidohydrolase: MPQ_0987.
- L-1-Pyrroline-3-hydroxy-5-carboxylate => Hydroxyproline. Hydroxyproline + NAD+ <=> L-1-Pyrroline-3-hydroxy-5-carboxylate + NADH + H+ (R03291, EC 1.5.1.2). Catalysed by pyrroline-5-carboxylate reductase: proC.
- L-1-Pyrroline-3-hydroxy-5-carboxylate => Hydroxyproline. Hydroxyproline + NADP+ <=> L-1-Pyrroline-3-hydroxy-5-carboxylate + NADPH + H+ (R03293, EC 1.5.1.2). Catalysed by pyrroline-5-carboxylate reductase: proC.
- L-erythro-4-Hydroxyglutamate => (4R)-4-Hydroxy-2-oxoglutarate. L-erythro-4-Hydroxyglutamate + 2-Oxoglutarate <=> (4R)-4-Hydroxy-2-oxoglutarate + L-Glutamate (R05052, EC 2.6.1.1). Catalysed by aspartate aminotransferase: MPQ_1336.
- L-erythro-4-Hydroxyglutamate => (4R)-4-Hydroxy-2-oxoglutarate. D-Aspartate + (4R)-4-Hydroxy-2-oxoglutarate <=> Oxaloacetate + L-erythro-4-Hydroxyglutamate (R05053, EC 2.6.1.21). Catalysed by D-alanine transaminase: MPQ_2488.
- Peptide => L-Proline. Peptide + H2O <=> L-Proline + Peptide (R00135, EC 3.4.11.5). Catalysed by proline iminopeptidase: MPQ_2308.

Modules complete in this genome:
- Proline biosynthesis, glutamate => proline (M00015)
